Organism: Caulobacter endophyticus. Proteins placed by automatic annotation (unreviewed entries).

Member: 3-deoxy-8-phosphooctulonate synthase (EC 2.5.1.55). Genes: kdsA (DDF67_22450, A0A2T9JH86)
  D-arabinose 5-phosphate + phosphoenolpyruvate + H2O = 3-deoxy-alpha-D-manno-2-octulosonate-8-phosphate + phosphate [RHEA:14053]

Pathway: lipopolysaccharide biosynthesis (bacterial outer membrane biogenesis) in Caulobacter endophyticus.
